EMBL GEMs Idiomarina salinarum ISL 52: Methionine Metabolism
Organism: Idiomarina salinarum ISL 52
17 reactions and 8 genes.
The model file names no subsystems; reactions are grouped by the subsystem or pathway that their identifiers have in BiGG, VMH, KEGG or MetaCyc, so a group may be only a fragment of its pathway.

1. Homoserine O trans acetylase, EC 2.3.1.31
   Acetyl-CoA + L-Homoserine <=> CoA + O Acetyl L homoserine  (cytosol)
   Genes: WP_034776384.1

2. O acetylhomoserine  thiol  lyase, EC 2.5.1.49
   Hydrogen sulfide + O Acetyl L homoserine => Acetate + H+ + L-Homocysteine  (cytosol)
   Genes: WP_034775190.1

3. Adenosylhomocysteinase, EC 3.3.1.1
   S-Adenosyl-L-homocysteine + H2O <=> Adenosine + L-Homocysteine  (cytosol)
   Genes: WP_034773504.1

4. Cystathionine beta synthase, EC 4.2.1.22
   L-Homocysteine + L-Serine => L-Cystathionine + H2O  (cytosol)
   Genes: WP_034775253.1

5. Cystathionine g lyase, EC 4.4.1.1
   L-Cystathionine + H2O => 2-Oxobutanoate + L-Cysteine + Ammonium  (cytosol)
   Genes: WP_034775190.1

6. Metb1, EC 2.5.1.48
   L-Cysteine + O Acetyl L homoserine => Acetate + L-Cystathionine + H+  (cytosol)
   Genes: WP_034775190.1

7. O-succinylhomoserine lyase (L-cysteine), EC 2.5.1.48
   L-Cysteine + O-Succinyl-L-homoserine => L-Cystathionine + H+ + Succinate  (cytosol)
   Genes: WP_034775190.1

8. Homoserine O-succinyltransferase, EC 2.3.1.46
   L-Homoserine + Succinyl-CoA => CoA + O-Succinyl-L-homoserine  (cytosol)

9. O-succinylhomoserine lyase (H2S), EC 2.5.1.48
   Hydrogen sulfide + O-Succinyl-L-homoserine => H+ + L-Homocysteine + Succinate  (cytosol)
   Genes: WP_034775190.1

10. O succinylhomoserine lyase  elimination   reversible, EC 4.2.99.9
   H2O + O-Succinyl-L-homoserine => 2-Oxobutanoate + H+ + Ammonium + Succinate  (cytosol)
   Genes: WP_034775190.1

11. Cytosine 5 methyltransferase, EC 2.1.1.37
   S-Adenosyl-L-methionine + Cytosine <=> S-Adenosyl-L-homocysteine + H+ + 5-Methylcytosine  (cytosol)

12. Methionine adenosyltransferase, EC 2.5.1.6
   ATP + H2O + L-Methionine => S-Adenosyl-L-methionine + Phosphate + Diphosphate  (cytosol)
   Genes: WP_034776320.1

13. Methionine g lyase, EC 4.4.1.11
   H2O + L-Methionine => 2-Oxobutanoate + Ammonium + Methanethiol  (cytosol)
   Genes: WP_051986036.1

14. Methionine oxidation (spontaneous)
   Hydrogen peroxide + L-Methionine => H2O + L-Methionine Sulfoxide  (cytosol)
   Genes: none (spontaneous)

15. L-methionine-S-oxide reductase, EC 1.8.4.14
   L-Methionine Sulfoxide + Reduced thioredoxin => H2O + L-Methionine + Oxidized thioredoxin  (cytosol)
   Genes: WP_034773583.1 or WP_051986058.1

16. Methionine oxidation 2 (spontaneous)
   Hydrogen peroxide + L-Methionine => H2O + L-methionine-R-sulfoxide  (cytosol)
   Genes: none (spontaneous)

17. L-methionine-R-sulfoxide reductase, EC 1.8.4.14
   L-methionine-R-sulfoxide + Reduced thioredoxin => H2O + L-Methionine + Oxidized thioredoxin  (cytosol)
   Genes: WP_051986058.1